DNA damage response > nucleotide excision repair (NER) > multi-functional TFIIh complex > core module > subunit TFB5
Actinidia chinensis, MapMan bin assignment (PLAZA 5.0)

Identifier: 14.6.3.2.7
Parent bin: DNA damage response > nucleotide excision repair (NER) > multi-functional TFIIh complex > core module

Genes assigned to this bin (1):
- Actinidia05249
